Protein modification > phosphorylation > CMGC protein kinase superfamily > protein kinase (RCK)
Asparagus officinalis, MapMan bin assignment (PLAZA 5.0)

Identifier: 18.4.3.7
Parent bin: Protein modification > phosphorylation > CMGC protein kinase superfamily

Genes assigned to this bin (2):
- evm.TU.AsparagusV1_08.100.V1.1
- evm.TU.AsparagusV1_10.61.V1.1
